Organism: Anaerotruncus colihominis. Proteins placed by automatic annotation (unreviewed entries).

Member: D-alanine--D-alanine ligase (EC 6.3.2.4). Genes: ddl (B5F11_15830, A0A1Y4MGP2), vanG (D0435_06820, A0A845QGW2), ddl (D0435_06890, A0A845QIJ6)
  2 D-alanine + ATP = D-alanyl-D-alanine + ADP + phosphate + H(+) [RHEA:11224]
Member: UDP-N-acetylmuramate dehydrogenase (EC 1.3.1.98). Genes: murB (B5F11_12785, A0A1Y4MWS8), murB (D0435_10395, A0A845QIV0)
  UDP-N-acetyl-alpha-D-muramate + NADP(+) = UDP-N-acetyl-3-O-(1-carboxyvinyl)-alpha-D-glucosamine + NADPH + H(+) [RHEA:12248]
Member: glutamate racemase (EC 5.1.1.3). Genes: murI (B5F11_15825, A0A1Y4MGN2), murI (D0435_11935, A0A845QJR7)
  L-glutamate = D-glutamate [RHEA:12813]
Member: UDP-N-acetylmuramoyl-L-alanine--D-glutamate ligase (EC 6.3.2.9). Genes: murD (B5F11_18365, A0A1Y4MU81), murD (D0435_00815, A0A845QH66)
  UDP-N-acetyl-alpha-D-muramoyl-L-alanine + D-glutamate + ATP = UDP-N-acetyl-alpha-D-muramoyl-L-alanyl-D-glutamate + ADP + phosphate + H(+) [RHEA:16429]
Member: UDP-N-acetylglucosamine 1-carboxyvinyltransferase (EC 2.5.1.7). Genes: murA (B5F11_08040, A0A174MDR6), murA (B5F11_17045, A0A174U4D7), murA (D0435_13275, A0A845QNG2)
  phosphoenolpyruvate + UDP-N-acetyl-alpha-D-glucosamine = UDP-N-acetyl-3-O-(1-carboxyvinyl)-alpha-D-glucosamine + phosphate [RHEA:18681]
Member: UDP-N-acetylmuramate--L-alanine ligase (EC 6.3.2.8). Genes: murC (B5F11_17215, A0A1Y4N5W5), murC (D0435_14150, A0A845QLV7)
  UDP-N-acetyl-alpha-D-muramate + L-alanine + ATP = UDP-N-acetyl-alpha-D-muramoyl-L-alanine + ADP + phosphate + H(+) [RHEA:23372]
Member: UDP-N-acetylmuramoyl-L-alanyl-D-glutamate--2,6-diaminopimelate ligase (EC 6.3.2.13). Genes: murE (B5F11_08015, A0A1Y4N553), murE (D0435_00830, A0A845QJC6)
  UDP-N-acetyl-alpha-D-muramoyl-L-alanyl-D-glutamate + meso-2,6-diaminopimelate + ATP = UDP-N-acetyl-alpha-D-muramoyl-L-alanyl-gamma-D-glutamyl-meso-2,6-diaminopimelate + ADP + phosphate + H(+) [RHEA:23676]
Member: peptidoglycan glycosyltransferase (EC 2.4.99.28). Genes: B5F11_19290 (A0A1Y4MCH6), D0435_09880 (A0A845QIK3), D0435_10655 (A0A845QIV3)
  [GlcNAc-(1->4)-Mur2Ac(oyl-L-Ala-gamma-D-Glu-L-Lys-D-Ala-D-Ala)](n)-di-trans,octa-cis-undecaprenyl diphosphate + beta-D-GlcNAc-(1->4)-Mur2Ac(oyl-L-Ala-gamma-D-Glu-L-Lys-D-Ala-D-Ala)-di-trans,octa-cis-undecaprenyl diphosphate = [GlcNAc-(1->4)-Mur2Ac(oyl-L-Ala-gamma-D-Glu-L-Lys-D-Ala-D-Ala)](n+1)-di-trans,octa-cis-undecaprenyl diphosphate + di-trans,octa-cis-undecaprenyl diphosphate + H(+) [RHEA:23708]
Member: UDP-N-acetylmuramoyl-tripeptide--D-alanyl-D-alanine ligase (EC 6.3.2.10). Genes: murF (B5F11_08020, A0A1Y4N2V3), murF (D0435_00825, A0A845QHR0)
  D-alanyl-D-alanine + UDP-N-acetyl-alpha-D-muramoyl-L-alanyl-gamma-D-glutamyl-meso-2,6-diaminopimelate + ATP = UDP-N-acetyl-alpha-D-muramoyl-L-alanyl-gamma-D-glutamyl-meso-2,6-diaminopimeloyl-D-alanyl-D-alanine + ADP + phosphate + H(+) [RHEA:28374]
Member: phospho-N-acetylmuramoyl-pentapeptide-transferase (EC 2.7.8.13). Genes: mraY (B5F11_08025, A0A1Y4N194), mraY (D0435_00820, A0A845QG07)
  UDP-N-acetyl-alpha-D-muramoyl-L-alanyl-gamma-D-glutamyl-meso-2,6-diaminopimeloyl-D-alanyl-D-alanine + di-trans,octa-cis-undecaprenyl phosphate = di-trans,octa-cis-undecaprenyl diphospho-N-acetyl-alpha-D-muramoyl-L-alanyl-D-glutamyl-meso-2,6-diaminopimeloyl-D-alanyl-D-alanine + UMP [RHEA:28386]
Member: undecaprenyldiphospho-muramoylpentapeptide beta-N-acetylglucosaminyltransferase (EC 2.4.1.227). Genes: murG (B5F11_08035, A0A1Y4N080), murG (D0435_00805, A0A845QHK4)
  di-trans,octa-cis-undecaprenyl diphospho-N-acetyl-alpha-D-muramoyl-L-alanyl-D-glutamyl-meso-2,6-diaminopimeloyl-D-alanyl-D-alanine + UDP-N-acetyl-alpha-D-glucosamine = di-trans,octa-cis-undecaprenyl diphospho-[N-acetyl-alpha-D-glucosaminyl-(1->4)]-N-acetyl-alpha-D-muramoyl-L-alanyl-D-glutamyl-meso-2,6-diaminopimeloyl-D-alanyl-D-alanine + UDP + H(+) [RHEA:31227]
Member: lipid II isoglutaminyl synthase (glutamine-hydrolyzing) (EC 6.3.5.13). Genes: murT (D0435_09620, A0A845QJ47)
  beta-D-GlcNAc-(1->4)-Mur2Ac(oyl-L-Ala-gamma-D-Glu-L-Lys-D-Ala-D-Ala)-di-trans,octa-cis-undecaprenyl diphosphate + L-glutamine + ATP + H2O = beta-D-GlcNAc-(1->4)-Mur2Ac(oyl-L-Ala-D-isoglutaminyl-L-Lys-D-Ala-D-Ala)-di-trans,octa-cis-undecaprenyl diphosphate + L-glutamate + ADP + phosphate + H(+) [RHEA:57928]
  beta-D-GlcNAc-(1->4)-Mur2Ac(oyl-L-Ala-gamma-D-Glu-L-Lys-D-Ala-D-Ala)-di-trans,octa-cis-undecaprenyl diphosphate + ATP = beta-D-GlcNAc-(1->4)-Mur2Ac(oyl-L-Ala-gamma-D-O-P-Glu-L-Lys-D-Ala-D-Ala)-di-trans,octa-cis-undecaprenyl diphosphate + ADP [RHEA:59488]
  beta-D-GlcNAc-(1->4)-Mur2Ac(oyl-L-Ala-gamma-D-O-P-Glu-L-Lys-D-Ala-D-Ala)-di-trans,octa-cis-undecaprenyl diphosphate + NH4(+) = beta-D-GlcNAc-(1->4)-Mur2Ac(oyl-L-Ala-D-isoglutaminyl-L-Lys-D-Ala-D-Ala)-di-trans,octa-cis-undecaprenyl diphosphate + phosphate + H(+) [RHEA:57932]
Other members. Genes: B5F11_15895 (A0A1Y4MGP6), B5F11_15950 (A0A1Y4MGQ6), D0435_00010 (A0A845QHB9), murE (D0435_00165, A0A845QIY7), D0435_03650 (A0A845QJB1)

Pathway: peptidoglycan biosynthesis (cell wall biogenesis) in Anaerotruncus colihominis.
